Lipopolysaccharide biosynthesis - Maribacter hydrothermalis
KEGG pathway mart00540
Organism: Maribacter hydrothermalis (Prokaryotes > Bacteria > Bacteroidota > Maribacter)
Derived from the reference map by orthology, which does not show that the pathway is active here.
Class: Metabolism > Glycan biosynthesis and metabolism

[KDO2-lipid A biosynthesis, Raetz pathway, LpxL-LpxM type (module M00060, partly present)]
Step 1: UDP-N-acetyl-alpha-D-glucosamine => UDP-3-O-(3-hydroxytetradecanoyl)-N-acetylglucosamine. (3R)-3-Hydroxytetradecanoyl-[acyl-carrier protein] + UDP-N-acetyl-alpha-D-glucosamine <=> Acyl-carrier protein + UDP-3-O-(3-hydroxytetradecanoyl)-N-acetylglucosamine (R04567, EC 2.3.1.129). Catalysed by UDP-N-acetylglucosamine acyltransferase: BTR34_16890.
Step 2: UDP-3-O-(3-hydroxytetradecanoyl)-N-acetylglucosamine => UDP-3-O-(3-hydroxytetradecanoyl)-D-glucosamine. UDP-3-O-(3-hydroxytetradecanoyl)-N-acetylglucosamine + H2O <=> UDP-3-O-(3-hydroxytetradecanoyl)-D-glucosamine + Acetate (R04587, EC 3.5.1.108). Catalysed by UDP-3-O-[3-hydroxymyristoyl] N-acetylglucosamine deacetylase / 3-hydroxyacyl-[acyl-carrier-protein] dehydratase: BTR34_16885.
Step 3: UDP-3-O-(3-hydroxytetradecanoyl)-D-glucosamine => UDP-2,3-bis(3-hydroxytetradecanoyl)glucosamine. UDP-3-O-(3-hydroxytetradecanoyl)-D-glucosamine + (3R)-3-Hydroxytetradecanoyl-[acyl-carrier protein] <=> UDP-2,3-bis(3-hydroxytetradecanoyl)glucosamine + Acyl-carrier protein (R04550, EC 2.3.1.191). Catalysed by UDP-3-O-[3-hydroxymyristoyl] glucosamine N-acyltransferase: BTR34_16880, BTR34_16900.
Step 4: UDP-2,3-bis(3-hydroxytetradecanoyl)glucosamine => Lipid X. UDP-2,3-bis(3-hydroxytetradecanoyl)glucosamine + H2O <=> UMP + Lipid X (R04549, EC 3.6.1.54). Catalysed by UDP-2,3-diacylglucosamine hydrolase: BTR34_07730.
Step 5: UDP-2,3-bis(3-hydroxytetradecanoyl)glucosamine + Lipid X => Lipid A disaccharide. UDP-2,3-bis(3-hydroxytetradecanoyl)glucosamine + Lipid X <=> UDP + Lipid A disaccharide (R04606, EC 2.4.1.182). Catalysed by lipid-A-disaccharide synthase: BTR34_05920.
Step 6: Lipid A disaccharide => 2,3,2'3'-Tetrakis(3-hydroxytetradecanoyl)-D-glucosaminyl-1,6-beta-D-glucosamine 1,4'-bisphosphate. ATP + Lipid A disaccharide <=> ADP + 2,3,2'3'-Tetrakis(3-hydroxytetradecanoyl)-D-glucosaminyl-1,6-beta-D-glucosamine 1,4'-bisphosphate (R04657, EC 2.7.1.130). Catalysed by tetraacyldisaccharide 4'-kinase: BTR34_03680.
Step 7: 2,3,2'3'-Tetrakis(3-hydroxytetradecanoyl)-D-glucosaminyl-1,6-beta-D-glucosamine 1,4'-bisphosphate => 3-Deoxy-D-manno-octulosonyl-lipid IV(A). 2,3,2'3'-Tetrakis(3-hydroxytetradecanoyl)-D-glucosaminyl-1,6-beta-D-glucosamine 1,4'-bisphosphate + CMP-3-deoxy-D-manno-octulosonate <=> 3-Deoxy-D-manno-octulosonyl-lipid IV(A) + CMP (R04658, EC 2.4.99.12). Catalysed by 3-deoxy-D-manno-octulosonic-acid transferase: BTR34_10795.
Step 8: 3-Deoxy-D-manno-octulosonyl-lipid IV(A) => KDO2-lipid IVA. 3-Deoxy-D-manno-octulosonyl-lipid IV(A) + CMP-3-deoxy-D-manno-octulosonate <=> KDO2-lipid IVA + CMP (R05074, EC 2.4.99.13). Catalysed by 3-deoxy-D-manno-octulosonic-acid transferase: BTR34_10795.
Step 9: KDO2-lipid IVA => Lauroyl-KDO2-lipid IV(A). Dodecanoyl-[acyl-carrier protein] + KDO2-lipid IVA <=> Lauroyl-KDO2-lipid IV(A) + Acyl-carrier protein (R05146, EC 2.3.1.241). Catalysed by Kdo2-lipid IVA lauroyltransferase/acyltransferase: BTR34_18005.
Step 10: Lauroyl-KDO2-lipid IV(A) => KDO2-lipid A. Reaction R05075. No gene is listed for this step.

[Further reactions]
- 4'-Dephosphorylated 1-PEtN-KDO-lipid A => H. pylori KDO-lipid A. 4'-Dephosphorylated 1-PEtN-KDO-lipid A + H2O <=> H. pylori KDO-lipid A + (R)-3-(Tetradecanoyloxy)hexadecanoic acid (R12204, EC 3.1.1.-). Catalysed by lipid A 3-O-deacylase: BTR34_03030.
- KDO2-lipid A => 3'-O-Deacylated KDO2-lipid A. KDO2-lipid A + H2O <=> 3'-O-Deacylated KDO2-lipid A + (R)-3-(Tetradecanoyloxy)tetradecanoic acid (R12196, EC 3.1.1.-). Catalysed by lipid A 3-O-deacylase: BTR34_03030.
- D-Arabinose 5-phosphate => 3-Deoxy-D-manno-octulosonate 8-phosphate. 3-Deoxy-D-manno-octulosonate 8-phosphate + Orthophosphate <=> Phosphoenolpyruvate + D-Arabinose 5-phosphate + H2O (R03254, EC 2.5.1.55). Catalysed by 2-dehydro-3-deoxyphosphooctonate aldolase (KDO 8-P synthase): BTR34_12290.
- 3-Deoxy-D-manno-octulosonate 8-phosphate => 3-Deoxy-D-manno-octulosonate. 3-Deoxy-D-manno-octulosonate 8-phosphate + H2O <=> 3-Deoxy-D-manno-octulosonate + Orthophosphate (R03350, EC 3.1.3.45). Catalysed by 3-deoxy-D-manno-octulosonate 8-phosphate phosphatase (KDO 8-P phosphatase): BTR34_16615.
- 3-Deoxy-D-manno-octulosonate => CMP-3-deoxy-D-manno-octulosonate. CTP + 3-Deoxy-D-manno-octulosonate <=> Diphosphate + CMP-3-deoxy-D-manno-octulosonate (R03351, EC 2.7.7.38). Catalysed by 3-deoxy-manno-octulosonate cytidylyltransferase (CMP-KDO synthetase): BTR34_02535.
- Octadecanoyl-[acyl-carrier protein] + H. pylori KDO2-lipid IVA <=> Stearoyl-KDO2-lipid IVA + Acyl-carrier protein (R12193, EC 2.3.1.-). Catalysed by Kdo2-lipid IVA lauroyltransferase/acyltransferase: BTR34_18005.
- D-Arabinose 5-phosphate <=> D-Ribulose 5-phosphate (R01530, EC 5.3.1.13). Catalysed by arabinose-5-phosphate isomerase: BTR34_13805.
- 3-Deoxy-D-manno-octulosonyl-lipid IV(A) + CMP-3-deoxy-D-manno-octulosonate <=> Di[3-deoxy-D-manno-octulosonyl]-lipid IV(A) + CMP (R06285, EC 2.4.99.13). Catalysed by 3-deoxy-D-manno-octulosonic-acid transferase: BTR34_10795.

[Other genes on the map]
- BTR34_08530: hypothetical protein [K02847; EC 2.4.99.26]
